Organism: Escherichia coli IHE3034
Category: Metabolic
Propagated by homology from PW000936

Reactions among these elements
1. 5-Aminolevulinic acid => Porphobilinogen + 2 Water; enzyme: Delta-aminolevulinic acid dehydratase
2. Hydroxymethylbilane => Uroporphyrinogen III + Water; enzyme: Uroporphyrinogen-III synthase
3. Uroporphyrinogen III => Coproporphyrinogen III + 4 Carbon dioxide; enzyme: Uroporphyrinogen decarboxylase, uroporphyrinogen decarboxylase
4. Hydroxymethylbilane => Coproporphyrinogen I
5. Hydroxymethylbilane => Uroporphyrinogen I + Water
6. Uroporphyrinogen I => Coproporphyrinogen I + 4 Carbon dioxide; enzyme: Uroporphyrinogen decarboxylase, uroporphyrinogen decarboxylase
7. Protoporphyrinogen IX + 3 Oxygen => Protoporphyrin IX + 3 Hydrogen peroxide; enzyme: Protoporphyrinogen oxidase, protoporphyrinogen oxidase
8. Protoporphyrin IX + Fe2+ => 2 Hydrogen Ion + ferroheme b; enzyme: ferrochelatase
9. Protoporphyrinogen IX + menaquinone-8 => Protoporphyrin IX + Menaquinol 6; enzyme: protoporphyrinogen oxidase
10. 8 L-Glutamyl-tRNA(Glu) + 8 NADPH => 8 tRNA(Glu) + 8 NADP + 8 (S)-4-amino-5-oxopentanoate; enzyme:  glutamyl-tRNA reductase
11. L-Glutamic acid + Adenosine triphosphate + Hydrogen Ion + tRNA(Glu) => Pyrophosphate + Adenosine monophosphate + L-Glutamyl-tRNA(Glu); enzyme: glutamyl-tRNA synthetase

Proteins
Sodium/glutamate symport carrier protein; Proton glutamate symport protein; Glutamyl-tRNA synthetase; Glutamyl-tRNA reductase; Glutamate-1-semialdehyde 2,1-aminomutase; Delta-aminolevulinic acid dehydratase; Porphobilinogen deaminase; Uroporphyrinogen-III synthase; Uroporphyrinogen decarboxylase; Coproporphyrinogen-III oxidase, aerobic; Oxygen-independent coproporphyrinogen-III oxidase; Protoheme IX farnesyltransferase; Catalase HPII; Siroheme synthase; Protoporphyrinogen oxidase; Ferrochelatase; Glutamate/aspartate transport ATP-binding protein gltL; Glutamate/aspartate transport system permease protein gltK; Glutamate/aspartate transport system permease protein gltJ; Glutamate/aspartate periplasmic-binding protein

Genes in the diagram
gltS, gltP, gltX, hemA, hemL, hemB, hemC, hemD, hemE, hemF, hemN, cyoE, katE, cysG, hemG, hemH, gltL, gltK, gltJ, gltI

Compounds and other labels in the diagram
(S)-4-amino-5-oxopentanoate; 4Fe-4S; 5'-Deoxyadenosine; 5-Aminolevulinic acid; Adenosine diphosphate; Adenosine monophosphate; Adenosine triphosphate; Ammonium; Carbon dioxide; Coproporphyrinogen I; Coproporphyrinogen III; dipyrromethane; Farnesyl pyrophosphate; ferroheme b; Flavin Mononucleotide; Heme D; Heme O; Hydrogen Ion; Hydrogen peroxide; Hydroxymethylbilane;  L-Glutamate; L-Glutamic acid; L-Glutamyl-tRNA(Glu); L-Methionine; Magnesium; Manganese; Menaquinol 6; menaquinone-8; NAD; NADH; NADP; NADPH; Oxygen; Phosphate; Porphobilinogen; Precorrin-1; Precorrin-2; Precorrin 2; Protoporphyrin IX; Protoporphyrinogen IX; Pyridoxal 5'-phosphate; Pyrophosphate; S-Adenosylhomocysteine; S-Adenosylmethionine; Siroheme; Sirohydrochlorin; Sodium; tRNA(Glu); Uroporphyrinogen I; Uroporphyrinogen III; Water

Summary
The metabolism of porphyrin begins with with glutamic acid being processed by an ATP-driven glutamyl-tRNA synthetase by interacting with hydrogen ion and tRNA(Glu), resulting in amo, pyrophosphate and L-glutamyl-tRNA(Glu) Glutamic acid. Glutamic acid can be obtained as a result of L-glutamate metabolism pathway, glutamate / aspartate : H+ symporter GltP, glutamate:sodium symporter or a glutamate / aspartate ABC transporter . L-glutamyl-tRNA(Glu) Glutamic acid interacts with a NADPH glutamyl-tRNA reductase resulting in a NADP, a tRNA(Glu) and a (S)-4-amino-5-oxopentanoate. This compound interacts with a glutamate-1-semialdehyde aminotransferase resulting a 5-aminolevulinic acid. This compound interacts with a porphobilinogen synthase resulting in a hydrogen ion, water and porphobilinogen. The latter compound interacts with water resulting in hydroxymethylbilane synthase resulting in ammonium, and hydroxymethylbilane. Hydroxymethylbilane can either be dehydrated to produce uroporphyrinogen I or interact with a uroporphyrinogen III synthase resulting in a water molecule and a uroporphyrinogen III. Uroporphyrinogen I interacts with hydrogen ion through a uroporphyrinogen decarboxylase resulting in a carbon dioxide and a coproporphyrinogen I Uroporphyrinogen III can be metabolized into precorrin by interacting with a S-adenosylmethionine through a siroheme synthase resulting in hydrogen ion, an s-adenosylhomocysteine and a precorrin-1. On the other hand, Uroporphyrinogen III interacts with hydrogen ion through a uroporphyrinogen decarboxylase resulting in a carbon dioxide and a Coproporphyrinogen III. Precorrin-1 reacts with a S-adenosylmethionine through a siroheme synthase resulting in a S-adenosylhomocysteine and a Precorrin-2. The latter compound is processed by a NAD dependent uroporphyrin III C-methyltransferase [multifunctional] resulting in a NADH and a sirohydrochlorin. This compound then interacts with Fe 2+ uroporphyrin III C-methyltransferase [multifunctional] resulting in a hydrogen ion and a siroheme. The siroheme is then processed in sulfur metabolism pathway. Uroporphyrinogen III can be processed in anaerobic or aerobic condition. Anaerobic: Uroporphyrinogen III interacts with an oxygen molecule, a hydrogen ion through a coproporphyrinogen III oxidase resulting in water, carbon dioxide and protoporphyrinogen IX. The latter compound then interacts with an 3 oxygen molecule through a protoporphyrinogen oxidase resulting in 3 hydrogen peroxide and a Protoporphyrin IX Aerobic: Uroporphyrinogen III reacts with S-adenosylmethionine through a coproporphyrinogen III dehydrogenase resulting in carbon dioxide, 5-deoxyadenosine, L-methionine and protoporphyrinogen IX. The latter compound interacts with a meanquinone through a protoporphyrinogen oxidase resulting in protoporphyrin IX. The protoporphyrin IX interacts with Fe 2+ through a ferrochelatase resulting in a hydrogen ion and a ferroheme b. The ferroheme b can either be incorporated into the oxidative phosphorylation as a cofactor of the enzymes involved in that pathway or it can interact with hydrogen peroxide through a catalase HPII resulting in a heme D. Heme D can then be incorporated into the oxidative phosphyrlation pathway as a cofactor of the enzymes involved in that pathway. Ferroheme b can also interact with water and a farnesyl pyrophosphate through a heme O synthase resulting in a release of pyrophosphate and heme O. Heme O is then incorporated into the Oxidative phosphorylation pathway.

Pathway: Porphyrin Metabolism (PW457713)